Protein neddylation in Citrus x clementina

Class: Protein modification. Proteins placed by automatic annotation (unreviewed entries).

Other members. Genes: CICLE_v10006509mg (V4RYX8), CICLE_v10014908mg (V4TK29)
